# Cobalamin transport and metabolism - Streptomyces sp. NL15-2K
KEGG pathway kbu04980
Organism: Streptomyces sp. NL15-2K (Prokaryotes > Bacteria > Actinomycetota > Streptomyces)
Genes are placed on KEGG's reference pathway by orthology. The organism may not use every step.
Class: Organismal Systems > Digestive system

Interactions and regulation (reference wiring, genes placed by orthology)
- Q4V64_36070 [MMAB] activates Cob(II)alamin by binding.
- Cobamide coenzyme binds meaB.

Genes
- Q4V64_36070: cob(I)yrinic acid a,c-diamide adenosyltransferase [K00798; EC 2.5.1.17]
- meaB (Q4V64_36155): methylmalonyl Co-A mutase-associated GTPase MeaB [K07588; EC 3.6.5.-]
- metH (Q4V64_10150): methionine synthase [K00548; EC 2.1.1.13]
